Lipid metabolism > lipid trafficking > endoplasmic reticulum-plastid lipid transfer > phospholipid transverse translocation > phospholipid scramblase
Zea mays, MapMan bin assignment (PLAZA 5.0)

Identifier: 5.8.2.1.2
Parent bin: Lipid metabolism > lipid trafficking > endoplasmic reticulum-plastid lipid transfer > phospholipid transverse translocation

Genes assigned to this bin (3):
- LOC100282688 (scramblase family protein)
- Zm00001eb071960
- Zm00001eb315690
